# Aminoacyl-tRNA biosynthesis - Mumia qirimensis
KEGG pathway mqr00970
Organism: Mumia qirimensis (Prokaryotes > Bacteria > Actinomycetota > Mumia)
Genes are placed on KEGG's reference pathway by orthology. The organism may not use every step.
Only part of this genome's gene assignments is listed here.
Class: Genetic Information Processing > Translation

[Reactions]
L-Tyrosine => L-Tyrosyl-tRNA(Tyr). ATP + L-Tyrosine + tRNA(Tyr) <=> AMP + Diphosphate + L-Tyrosyl-tRNA(Tyr) (R02918, EC 6.1.1.1). Catalysed by tyrosyl-tRNA synthetase: tyrS (AB3M34_10530).
L-Alanine => L-Alanyl-tRNA. ATP + L-Alanine + tRNA(Ala) <=> AMP + Diphosphate + L-Alanyl-tRNA (R03038, EC 6.1.1.7). Catalysed by alanyl-tRNA synthetase: alaS (AB3M34_10130).
L-Arginine => L-Arginyl-tRNA(Arg). ATP + L-Arginine + tRNA(Arg) <=> AMP + Diphosphate + L-Arginyl-tRNA(Arg) (R03646, EC 6.1.1.19). Catalysed by arginyl-tRNA synthetase: argS (AB3M34_07155).
L-Asparaginyl-tRNA(Asn) => L-Aspartyl-tRNA(Asn). L-Asparaginyl-tRNA(Asn) + L-Glutamate + Orthophosphate + ADP <=> L-Aspartyl-tRNA(Asn) + L-Glutamine + ATP + H2O (R04212, EC 6.3.5.6). Catalysed by aspartyl-tRNA(Asn)/glutamyl-tRNA(Gln) amidotransferase subunit B: gatB (AB3M34_14770); aspartyl-tRNA(Asn)/glutamyl-tRNA(Gln) amidotransferase subunit C: gatC (AB3M34_14780).
L-Cysteine => L-Cysteinyl-tRNA(Cys). ATP + L-Cysteine + tRNA(Cys) <=> AMP + Diphosphate + L-Cysteinyl-tRNA(Cys) (R03650, EC 6.1.1.16). Catalysed by cysteinyl-tRNA synthetase: cysS (AB3M34_03270).
Glutaminyl-tRNA => L-Glutamyl-tRNA(Gln). Glutaminyl-tRNA + L-Glutamate + Orthophosphate + ADP <=> L-Glutamyl-tRNA(Gln) + L-Glutamine + ATP + H2O (R03905, EC 6.3.5.7). Catalysed by aspartyl-tRNA(Asn)/glutamyl-tRNA(Gln) amidotransferase subunit B: gatB; aspartyl-tRNA(Asn)/glutamyl-tRNA(Gln) amidotransferase subunit C: gatC.
L-Histidine => L-Histidyl-tRNA(His). ATP + L-Histidine + tRNA(His) <=> AMP + Diphosphate + L-Histidyl-tRNA(His) (R03655, EC 6.1.1.21). Catalysed by histidyl-tRNA synthetase: hisS (AB3M34_10100).
L-Isoleucine => L-Isoleucyl-tRNA(Ile). ATP + L-Isoleucine + tRNA(Ile) <=> AMP + Diphosphate + L-Isoleucyl-tRNA(Ile) (R03656, EC 6.1.1.5). Catalysed by isoleucyl-tRNA synthetase: ileS (AB3M34_09215).
L-Leucine => L-Leucyl-tRNA. ATP + L-Leucine + tRNA(Leu) <=> AMP + Diphosphate + L-Leucyl-tRNA (R03657, EC 6.1.1.4). Catalysed by leucyl-tRNA synthetase: leuS (AB3M34_08050).
L-Lysine => L-Lysyl-tRNA. ATP + L-Lysine + tRNA(Lys) <=> AMP + Diphosphate + L-Lysyl-tRNA (R03658, EC 6.1.1.6). Catalysed by lysyl-tRNA synthetase, class II: lysS (AB3M34_19555).
L-Methionine => L-Methionyl-tRNA. ATP + L-Methionine + tRNA(Met) <=> AMP + Diphosphate + L-Methionyl-tRNA (R03659, EC 6.1.1.10). Catalysed by methionyl-tRNA synthetase: metG (AB3M34_05200).
L-Methionyl-tRNA + 10-Formyltetrahydrofolate <=> Tetrahydrofolate + N-Formylmethionyl-tRNA (R03940, EC 2.1.2.9). Catalysed by methionyl-tRNA formyltransferase: fmt (AB3M34_10300).
L-Phenylalanine => L-Phenylalanyl-tRNA(Phe). ATP + L-Phenylalanine + tRNA(Phe) <=> AMP + Diphosphate + L-Phenylalanyl-tRNA(Phe) (R03660, EC 6.1.1.20). Catalysed by phenylalanyl-tRNA synthetase alpha chain: pheS (AB3M34_10405); phenylalanyl-tRNA synthetase beta chain: pheT (AB3M34_10410).
L-Serine => L-Seryl-tRNA(Ser). ATP + L-Serine + tRNA(Ser) <=> AMP + Diphosphate + L-Seryl-tRNA(Ser) (R03662, EC 6.1.1.11). Catalysed by seryl-tRNA synthetase: serS (AB3M34_00650).
L-Threonine => L-Threonyl-tRNA(Thr). ATP + L-Threonine + tRNA(Thr) <=> AMP + Diphosphate + L-Threonyl-tRNA(Thr) (R03663, EC 6.1.1.3). Catalysed by threonyl-tRNA synthetase: thrS (AB3M34_09990).
L-Tryptophan => L-Tryptophanyl-tRNA(Trp). ATP + L-Tryptophan + tRNA(Trp) <=> AMP + Diphosphate + L-Tryptophanyl-tRNA(Trp) (R03664, EC 6.1.1.2). Catalysed by tryptophanyl-tRNA synthetase: trpS (AB3M34_17990).
L-Valine => L-Valyl-tRNA(Val). ATP + L-Valine + tRNA(Val) <=> AMP + Diphosphate + L-Valyl-tRNA(Val) (R03665, EC 6.1.1.9). Catalysed by valyl-tRNA synthetase: valS (AB3M34_07565).
L-Aspartate => L-Aspartyl-tRNA(Asp). tRNA(Asp) + L-Aspartate + ATP <=> L-Aspartyl-tRNA(Asp) + Diphosphate + AMP (R05577, EC 6.1.1.12). Catalysed by aspartyl-tRNA synthetase: aspS (AB3M34_10105).
L-Glutamate => L-Glutamyl-tRNA(Glu). tRNA(Glu) + L-Glutamate + ATP <=> L-Glutamyl-tRNA(Glu) + Diphosphate + AMP (R05578, EC 6.1.1.17). Catalysed by glutamyl-tRNA synthetase: gltX (AB3M34_08310), gluQRS (AB3M34_21300).
L-Serine => L-Seryl-tRNA(Sec). ATP + L-Serine + tRNA(Sec) <=> AMP + Diphosphate + L-Seryl-tRNA(Sec) (R08218, EC 6.1.1.11). Catalysed by seryl-tRNA synthetase: serS.

[Other genes on the map]
AB3M34_08320: tRNA-Glu [K14224]
